Biotin metabolism in Solilutibacter oculi
Subsystem of 2172536.3 (emmamglass/ProbioticsAndWomensHealth), a genome-scale metabolic model of Solilutibacter oculi. It holds 7 reactions and 8 genes.
The model file names no subsystems; reactions are grouped by the subsystem or pathway that their identifiers have in BiGG, VMH, KEGG or MetaCyc, so a group may be only a fragment of its pathway.
Identifiers like lue:DCD74_08755 are KEGG genes, often of other species, which seem to stand in for this genome's matching genes.

1. Biotin:CoA ligase (AMP-forming), EC 6.2.1.11, 6.3.4.10, 6.3.4.11
   BIOT + ATP → Biotinyl-5-AMP + PPi  (cytosol)
   Genes: lue:DCD74_08755

2. Biotinyl-5'-AMP:apo-[carboxylase] ligase (AMP-forming), EC 6.3.4.10, 6.3.4.11, 6.3.4.15
   Apo-[carboxylase] + Biotinyl-5-AMP ⇌ Holo-[carboxylase] + AMP + 2 H+  (cytosol)
   Genes: lue:DCD74_08755

3. 6-Carboxyhexanoyl-Coa:L-Alanine C-Carboxyhexanoyltransferase (Decarboxylating), EC 2.3.1.47
   Pimeloyl-CoA + L-Alanine + H+ ⇌ 8-Amino-7-oxononanoate + CoA + CO2  (cytosol)
   Genes: lue:DCD74_10835

4. 7,8-diaminonanoate transaminase, EC 2.6.1.62
   S-Adenosyl-L-methionine + 8-Amino-7-oxononanoate ⇌ S-Adenosyl-4-methylthio-2-oxobutanoate + 7-8-Diaminononanoate  (cytosol)
   Genes: lue:DCD74_00960

5. 7,8-Diaminononanoate:carbon-dioxide cyclo-ligase, EC 6.3.3.3
   7-8-Diaminononanoate + ATP + CO2 → Dethiobiotin + ADP + Phosphate + 3 H+  (cytosol)
   Genes: xal:XALC_2723 or sgl:SG1466 or lhk:LHK_00168

6. Pimelyl-[Acyl-Carrier Protein] Methyl Ester Hydrolase, EC 3.1.1.85
   O-[S-(6-methoxycarbonylhexanoyl)pantetheine-4'-phosphoryl]-L-serine(1-) residue + H2O ⇌ 7-Hydroxy-7-oxoheptanoyl-[acyl-carrier protein] + Methanol  (cytosol)
   Genes: lue:DCD74_10825

7. S-Adenosyl-L-Methionine:Malonyl-Coa O-Methyltransferase, EC 2.1.1.197
   S-Adenosyl-L-methionine + Malonyl-CoA ⇌ Malonyl-CoA methyl ester + S-Adenosyl-homocysteine  (cytosol)
   Genes: lue:DCD74_10820